Organism: Ananas comosus
Source: MapMan bin assignment (PLAZA 5.0)

Genes assigned to this bin (1):
- Aco022168

MapMan bin: Protein modification > targeting peptide maturation > mitochondrion > IMP inner mitochondrial membrane signal peptidase heterodimer > component IMP2
Identifier: 18.11.2.1.2
Parent bin: Protein modification > targeting peptide maturation > mitochondrion > IMP inner mitochondrial membrane signal peptidase heterodimer
